# PPAR signaling pathway - Calonectris borealis (Cory's shearwater)
KEGG pathway cbor03320
Organism: Calonectris borealis (Cory's shearwater) (Eukaryotes > Animals > Birds > other Neoaves)
Derived from the reference map by orthology, which does not show that the pathway is active here.
Only part of this genome's gene assignments is listed here.
Class: Organismal Systems > Endocrine system

Interactions and regulation (reference wiring, genes placed by orthology):
  Leukotriene B4/8(S)-HETE activates PPARA by phosphorylation.
  9-cis-Retinoic acid activates RXRA/RXRB/RXRG by phosphorylation.
  The complex of PPARA + RXRA/RXRB/RXRG induces expression of HMGCS1/HMGCS2/142074695 [HMGCS], APOA1, APOA2, APOC3, APOA5, PLTP, ME1/142077893 [maeB], SCD5/SCD, 142088256 [FADS2], CYP7A1, CYP8B1, NR1H3, DBI, SLC27A1/SLC27A4, LPL, ACSL1 group (ACSL1, ACSL5, ACSL3, ACSL4, ACSL6, ACSBG1, ACSBG2), EHHADH, ACAA1, SCP2, ACOX3/ACOX1/ACOX2, CPT1A/CPT1B/142088027 [CPT1A], CPT2 and ACADM/142076356 [ACADM].
  The complex of PPARD + RXRA/RXRB/RXRG induces expression of CPT1A/CPT1B/142088027 [CPT1A], ACADL, LPL, ACOX3/ACOX1/ACOX2, ILK, PDPK1 and UBB/UBC.
  9(S)-HODE/13(S)-HODE activates PPARG by phosphorylation.
  The complex of PPARG + RXRA/RXRB/RXRG induces expression of SCD5/SCD, NR1H3, CYP27A1, SLC27A1/SLC27A4, CD36, LPL, 142088164 [OLR1], ACSL1 group, CPT1A/CPT1B/142088027 [CPT1A], PLIN1, ADIPOQ, SORBS1, 142077931 [MMP1], PCK1/142074594 [pckA] and GK.

Genes:
  142077893: NADP-dependent malic enzyme, mitochondrial-like [K00029; EC 1.1.1.40]
  ME1 (142080271): (RefSeq) NADP-dependent malic enzyme [K00029; EC 1.1.1.40]
  ACOX3 (142081707): (RefSeq) peroxisomal acyl-coenzyme A oxidase 3 isoform X1 [K00232; EC 1.3.3.6]
  ACOX1 (142091099): (RefSeq) peroxisomal acyl-coenzyme A oxidase 1 isoform X1 [K00232; EC 1.3.3.6]
  142076356: medium-chain specific acyl-CoA dehydrogenase, mitochondrial isoform X1 [K00249; EC 1.3.8.7]
  ACADM (142084666): (RefSeq) LOW QUALITY PROTEIN: medium-chain specific acyl-CoA dehydrogenase, mitochondrial [K00249; EC 1.3.8.7]
  ACADL (142083779): (RefSeq) long-chain specific acyl-CoA dehydrogenase, mitochondrial [K00255; EC 1.3.8.8]
  CYP27A1 (142083511): (RefSeq) sterol 26-hydroxylase, mitochondrial [K00488; EC 1.14.15.15]
  CYP7A1 (142078754): (RefSeq) cytochrome P450 7A1 [K00489; EC 1.14.14.23]
  SCD5 (142082120): (RefSeq) stearoyl-CoA desaturase 5 isoform X1 [K00507; EC 1.14.19.1]
  SCD (142084222): (RefSeq) stearoyl-CoA desaturase [K00507; EC 1.14.19.1]
  GK (142093438): (RefSeq) glycerol kinase isoform X1 [K00864; EC 2.7.1.30]
  LPL (142075211): (RefSeq) lipoprotein lipase [K01059; EC 3.1.1.34]
  142077931: interstitial collagenase-like [K01388; EC 3.4.24.7]
  142074594: phosphoenolpyruvate carboxykinase [GTP], mitochondrial-like [K01596; EC 4.1.1.32]
  PCK1 (142089747): (RefSeq) phosphoenolpyruvate carboxykinase, cytosolic [GTP] [K01596; EC 4.1.1.32]
  142074695: hydroxymethylglutaryl-CoA synthase, cytoplasmic-like isoform X1 [K01641; EC 2.3.3.10]
  HMGCS1 (142075715): (RefSeq) hydroxymethylglutaryl-CoA synthase, cytoplasmic isoform X1 [K01641; EC 2.3.3.10]
  HMGCS2 (142085282): (RefSeq) hydroxymethylglutaryl-CoA synthase, mitochondrial [K01641; EC 2.3.3.10]
  ACSL1 (142081897): (RefSeq) long-chain-fatty-acid--CoA ligase 1 [K01897; EC 6.2.1.3]
  ACSL5 (142084399): (RefSeq) long-chain-fatty-acid--CoA ligase 5 [K01897; EC 6.2.1.3]
  ACSL3 (142085814): (RefSeq) fatty acid CoA ligase Acsl3 isoform X1 [K01897; EC 6.2.1.3]
  ACSL4 (142087801): (RefSeq) long-chain-fatty-acid--CoA ligase 4 isoform X1 [K01897; EC 6.2.1.3]
  ACSL6 (142088811): (RefSeq) long-chain-fatty-acid--CoA ligase 6 isoform X1 [K01897; EC 6.2.1.3]
  PPARD (142093333): peroxisome proliferator-activated receptor delta [K04504]
  SORBS1 (142084198): sorbin and SH3 domain-containing protein 1 isoform X1 [K06086]
  CD36 (142079736): (RefSeq) platelet glycoprotein 4 [K06259]
  ILK (142078048): (RefSeq) scaffold protein ILK isoform X1 [K06272; EC 2.7.11.1]
  PDPK1 (142089321): (RefSeq) 3-phosphoinositide-dependent protein kinase 1 isoform X1 [K06276; EC 2.7.11.1]
  PPARA (142087686): peroxisome proliferator-activated receptor alpha [K07294]
  ADIPOQ (142085782): adiponectin [K07296]
  CYP8B1 (142078356): (RefSeq) 7-alpha-hydroxycholest-4-en-3-one 12-alpha-hydroxylase [K07431; EC 1.14.14.139]
  ACAA1 (142079662): (RefSeq) 3-ketoacyl-CoA thiolase, peroxisomal [K07513; EC 2.3.1.16]
  EHHADH (142085716): (RefSeq) peroxisomal bifunctional enzyme [K07514; EC 4.2.1.17, 1.1.1.35, 5.3.3.8]
  RXRA (142091430): retinoid X receptor alpha [K08524]
  RXRB (142074218): retinoid X receptor beta [K08525]
  RXRG (142085121): retinoid X receptor gamma [K08526]
  PPARG (142086371): peroxisome proliferator-activated receptor gamma [K08530]
  NR1H3 (142083108): liver X receptor alpha [K08536]
  SLC27A1 (142073876): solute carrier family 27 (fatty acid transporter), member 1/4 [K08745; EC 6.2.1.-]
  SLC27A4 (142091310): solute carrier family 27 (fatty acid transporter), member 1/4 [K08745; EC 6.2.1.-]
  SLC27A5 (142076513): (RefSeq) long-chain fatty acid transport protein 5 [K08746; EC 6.2.1.-, 6.2.1.3]
  SLC27A2 (142086690): (RefSeq) long-chain fatty acid transport protein 2 [K08746; EC 6.2.1.-, 6.2.1.3]
  FABP2 (142082513): fatty acid-binding protein 2, intestinal [K08751]
  142078688: fatty acid-binding protein 5, epidermal [K08754]
  APOA1 (142092618): apolipoprotein A-I [K08757]
  APOA2 (142094203): apolipoprotein A-II [K08758]
  APOC3 (142092564): apolipoprotein C-III [K08759]
  PLTP (142089889): phospholipid transfer protein [K08761]
  DBI (142083422): diazepam-binding inhibitor (GABA receptor modulator, acyl-CoA-binding protein) [K08762]
  142088164: oxidised low-density lipoprotein receptor 1 [K08763]
  SCP2 (142084773): (RefSeq) sterol carrier protein 2 [K08764; EC 2.3.1.176]
  142088027: carnitine O-palmitoyltransferase 1, liver isoform-like isoform X1 [K08765; EC 2.3.1.21]
  CPT1A (142088028): (RefSeq) carnitine O-palmitoyltransferase 1, liver isoform isoform X1 [K08765; EC 2.3.1.21]
  CPT2 (142084766): (RefSeq) carnitine O-palmitoyltransferase 2, mitochondrial [K08766; EC 2.3.1.21]
  PLIN1 (142086651): perilipin-1 [K08768]
  UBB (142090249): ubiquitin B/C [K08770]
  UBC (142090534): ubiquitin B/C [K08770]
  APOA5 (142092617): apolipoprotein A-V [K09025]
  ACOX2 (142086128): (RefSeq) peroxisomal acyl-coenzyme A oxidase 2 isoform X1 [K10214; EC 1.17.99.3]
  142088256: acyl-CoA 6-desaturase-like [K10226; EC 1.14.19.3]
  ACSBG1 (142086815): (RefSeq) long-chain-fatty-acid--CoA ligase ACSBG1 isoform X1 [K15013; EC 6.2.1.3]
  ACSBG2 (142093825): (RefSeq) long-chain-fatty-acid--CoA ligase ACSBG2 isoform X1 [K15013; EC 6.2.1.3]
  CPT1B (142078434): (RefSeq) carnitine O-palmitoyltransferase 1, muscle isoform [K19523; EC 2.3.1.21]
